Organism: Carica papaya
Source: MapMan bin assignment (PLAZA 5.0)

Genes assigned to this bin (2):
- Cpa.g.sc123.48
- Cpa.g.sc6.143

MapMan bin: Cellular respiration > oxidative phosphorylation > NADH dehydrogenase complex > non-core modules > carbonic anhydrase component (gamma-CA)
Identifier: 2.4.1.4.10
Parent bin: Cellular respiration > oxidative phosphorylation > NADH dehydrogenase complex > non-core modules
